glucose and glucose-1-phosphate degradation

Organism: Cajanus Cajan
Source: PigeonpeaCyc enzyme list, placed on PMN pathways by enzyme name (computationally predicted pathway/genome database)

Steps:
1. H2O + α-D-glucopyranose 1-phosphate => phosphate + D-glucopyranose (EC 3.1.3.10; GLUCOSE-1-PHOSPHAT-RXN; location: periplasm (sensu Gram-negative Bacteria), cytosol)
   no enzyme is linked to this step in the database
2. a ubiquinone [inner membrane (sensu Gram-negative Bacteria)] + D-glucopyranose [out] => a ubiquinol [inner membrane (sensu Gram-negative Bacteria)] + D-glucono-1,5-lactone [out] (EC 1.1.5.2; RXN0-6373; location: inner membrane (sensu Gram-negative Bacteria))
   enzyme: glucose dehydrogenase, encoded by CAJAN_27107.1, CAJAN_27110.1
3. D-glucono-1,5-lactone + H2O => H+ + D-gluconate (EC 3.1.1.17; GLUCONOLACT-RXN; spontaneous)
4. D-glucopyranose + ATP => D-glucopyranose 6-phosphate + ADP + H+ (EC 2.7.1.1, 2.7.1.2; GLUCOKIN-RXN)
   enzyme: hexokinase, encoded by CAJAN_25998.1, CAJAN_07360.1, CAJAN_24021.1, CAJAN_23146.1, CAJAN_00300.1, CAJAN_15423.1, CAJAN_21045.1
   enzyme: glucokinase, encoded by CAJAN_24882.1
   follows step 1
5. α-D-glucopyranose 1-phosphate <=> D-glucopyranose 6-phosphate (EC 5.4.2.2; PHOSPHOGLUCMUT-RXN)
   enzyme: phosphoglucomutase, encoded by CAJAN_24725.1, CAJAN_13964.1, CAJAN_07432.1, CAJAN_39456.1, CAJAN_15601.1

Genes (15): CAJAN_27107.1, CAJAN_27110.1, CAJAN_25998.1, CAJAN_07360.1, CAJAN_24021.1, CAJAN_23146.1, CAJAN_24882.1, CAJAN_00300.1, CAJAN_15423.1, CAJAN_21045.1, CAJAN_24725.1, CAJAN_13964.1, CAJAN_07432.1, CAJAN_39456.1, CAJAN_15601.1

Identifier: GLUCOSE1PMETAB-PWY
Pathway class: Sugar Degradation
Linked pathways: α-D-glucopyranose 1-phosphate -> glycogen degradation I -> D-galactose degradation I (Leloir pathway)
Evidence in the reference record: experimental

Summary (from the reference record of this pathway):
General Background

It is well known that Escherichia coli can use glucose as a sole source of carbon and energy. The D isomer of glucose is widely found in nature and the β-D-glucopyranose anomer is predominant in aqueous solution [Franks87]. Exogenous β-D-glucopyranose enters the cell through outer membrane porins and is then actively transported into the cell via the inner membrane phosphotransferase system (PTS) which transforms it into β-D-glucose 6-phosphate as it crosses the cell membrane. β-D-glucose 6-phosphate is also produced biosynthetically during gluconeogenesis. β-D-glucose 6-phosphate is one of the basic precursor metabolites for biosynthetic pathways. It is also a substrate for the central degradative pathways glycolysis and the pentose phosphate cycle.

Escherichia coli can also grow on exogenously supplied glucose-1-phosphate (minimal medium containing glucose 1-phosphate) as sole carbon source [PMID 1648777]. Endogenous α-D-glucopyranose 1-phosphate is an intermediate in the metabolism of glycogen and D-galactose. It is a building block for the sugar nucleotide UDP-α-D-glucose, which is used in some biosynthetic pathways. Reviewed by Mayer, C. and W. Boos in [ECOSAL] (see below).

About This Pathway

The dashed line connecting D-glucose with β-D-glucopyranose is meant to show that the pathway is possible, but incompletely defined. The anomeric form (α or β) of the D-glucose product of EC 3.1.3.10 is not specified by the EC and it was not found in the literature for the indicated phosphatases. However, if α-D-glucopyranose is produced, it may either spontaneously convert to β-D-glucopyranose, or Escherichia coli aldose-1-epimerase (mutarotase, EC 5.1.3.3) could convert it to β-D-glucopyranose [PMID 7966338] and in [PMID 4711601].

Substrates β-D-glucopyranose and α-D-glucopyranose 1-phosphate may be derived from exogenous sources, or endogenously produced, as indicated by the input pathway links. In general, the ability to utilize sugars and their modes of utilization are strain-dependent in Escherichia coli.

Exogenous β-D-glucopyranose uptake via the PTS curbs the utilization of other exogenous sugars, which is known as the glucose effect. This effect is lost if β-D-glucopyranose becomes limiting. Under these conditions β-D-glucopyranose can also enter the cell without phosphorylation, via outer membrane porins and the Mgl ABC transporter (not shown).

Endogenous β-D-glucopyranose can be produced by pathways for the degradation of glucose-containing disaccharides such as maltose (see pathway glycogen degradation I) α,α-trehalose, α-lactose and melibiose, as shown in the pathway links. In contrast to exogenous β-D-glucopyranose which is phosphorylated by the PTS, endogenous β-D-glucopyranose is phosphorylated by glucokinase before entering central metabolism, as shown in the pathway links (in [PMID 9023215]). More recently, a role for glucokinase and glucose in a complex regulatory mechanism for maltose utilization involving Glk, MalT, Mlc and PtsG has been proposed [PMID 19028900].

It is possible that high levels of β-D-glucopyranose could accumulate inside the cell under certain conditions. It has been shown that the maltose acetyltransferase product of gene maa efficiently acetylates both maltose and β-D-glucopyranose (not shown). Evidence suggests that acetylation could be a detoxification mechanism in which acetylated β-D-glucopyranose diffuses from the cell [PMID 7012137, 1856235].

There is evidence that β-D-glucopyranose can be oxidized to D-glucono-1,5-lactone (glucono-δ-lactone) by inner membrane glucose dehydrogenase. However, the fate of the D-glucono-1,5-lactone remains unclear. It has been reported that membrane vesicles from glucose-grown Escherichia coli oxidized glucose to gluconate in the presence of pyrroloquinoline quinone, a cofactor for glucose dehydrogenase [PMID 3926746]. A gluconolactonase (EC 3.1.1.17) has been partially characterized in Escherichia coli, but its D-gluconate product was not specifically identified [PMID 4625870] and no gene encoding this enzyme has been identified. D-gluconate can be degraded by a glucose utilization pathway that was described early [PMID 14882337], as shown in the pathway link. In addition, more recent work suggested possible excretion of D-gluconate although this compound was not specifically identified [PMID 20215780].

α-D-glucopyranose 1-phosphate is reversibly converted by phosphoglucomutase to α-D-glucose 6-phosphate. α-D-glucopyranose 1-phosphate is used in glycogen biosynthesis (see glycogen biosynthesis I (from ADP-D-Glucose)) and is produced during glycogen degradation (see glycogen degradation I). α-D-glucose 6-phosphate may spontaneously convert to β-D-glucose 6-phosphate in the physiological pH range [PMID 14275652]. In addition, a glucose-6-phosphate 1-epimerase had been identified in Escherichia coli ATCC 9637 that could catalyze this production of β-D-glucose 6-phosphate.

Several phosphatases may catalyze the production of D-glucose (anomeric form unspecified) from α-D-glucopyranose 1-phosphate. The product of gene agp is a periplasmic enzyme that scavenges glucose and allows Escherichia coli to grow with glucose-1-phosphate as sole carbon source [PMID 1648777] and in [PMID 12782623].

Reviewed in Mayer, C. and W. Boos (2005) "Hexose/Pentose and Hexitol/Pentitol Metabolism." EcoSal module 3.4.1 [ECOSAL].
